Protein homeostasis > proteolysis > serine-type peptidase activities > chloroplast Clp-type protease complex > adaptor component ClpS
Chenopodium quinoa, MapMan bin assignment (PLAZA 5.0)

Identifier: 19.4.2.9.6
Parent bin: Protein homeostasis > proteolysis > serine-type peptidase activities > chloroplast Clp-type protease complex

Genes assigned to this bin (2):
- AUR62035268
- LOC110719815 (ATP-dependent Clp protease adapter protein CLPS1, chloroplastic-like)
